Regulon: Zpz_sc01918.1.g00050.1.am.mk targets (part 10 of 17)
Species: Zoysia pacifica
Database: PlantRegMap

Genes with the motif in their promoter, continued:
Zpz_sc02446.1.g00160.1.sm.mk Zpz_sc02365.1.g00030.1.sm.mk Zpz_sc00097.1.g00030.1.sm.mkhc Zpz_sc03072.1.g00080.1.am.mk Zpz_sc01871.1.g00090.1.am.mk Zpz_sc01643.1.g00010.1.am.mk Zpz_sc00008.1.g00860.1.sm.mk Zpz_sc03475.1.g00080.1.sm.mkhc Zpz_sc00281.1.g00550.1.am.mk Zpz_sc00699.1.g00260.1.am.mkhc Zpz_sc04091.1.g00030.1.am.mk Zpz_sc00315.1.g00090.1.am.mk Zpz_sc00281.1.g00120.1.sm.mk Zpz_sc04833.1.g00010.1.am.mk Zpz_sc04148.1.g00010.1.am.mk Zpz_sc01185.1.g00180.1.am.mk Zpz_sc00016.1.g00150.1.sm.mk Zpz_sc00192.1.g00010.1.am.mk Zpz_sc03420.1.g00010.1.am.mk Zpz_sc01189.1.g00080.1.sm.mkhc Zpz_sc00866.1.g00160.1.am.mk Zpz_sc00035.1.g00820.1.sm.mkhc Zpz_sc00909.1.g00060.1.am.mk Zpz_sc05843.1.g00010.1.am.mk Zpz_sc00041.1.g00010.1.sm.mk
Zpz_sc02385.1.g00050.1.am.mk Zpz_sc00251.1.g00100.1.am.mk Zpz_sc02352.1.g00020.1.am.mkhc Zpz_sc04163.1.g00060.1.sm.mk Zpz_sc00527.1.g00280.1.sm.mk Zpz_sc00522.1.g00100.1.sm.mkhc Zpz_sc02102.1.g00070.1.sm.mkhc Zpz_sc01245.1.g00110.1.am.mk Zpz_sc00338.1.g00120.1.sm.mkhc Zpz_sc00022.1.g00350.1.sm.mk Zpz_sc02395.1.g00060.1.am.mk Zpz_sc00782.1.g00140.1.sm.mkhc Zpz_sc01344.1.g00010.1.am.mk Zpz_sc02487.1.g00010.1.am.mk Zpz_sc03451.1.g00050.1.am.mk Zpz_sc01931.1.g00010.1.am.mk Zpz_sc02711.1.g00040.1.sm.mkhc Zpz_sc00032.1.g00450.1.sm.mk Zpz_sc00350.1.g00050.1.sm.mk Zpz_sc02422.1.g00030.1.am.mk Zpz_sc05302.1.g00030.1.am.mk Zpz_sc00244.1.g00150.1.am.mk Zpz_sc00365.1.g00320.1.am.mk Zpz_sc00897.1.g00140.1.sm.mkhc Zpz_sc00046.1.g00560.1.am.mkhc
Zpz_sc02440.1.g00060.1.am.mkhc Zpz_sc02580.1.g00040.1.am.mk Zpz_sc00037.1.g00110.1.am.mk Zpz_sc00675.1.g00230.1.sm.mkhc Zpz_sc02020.1.g00080.1.es.mkhc Zpz_sc00090.1.g00370.1.am.mk Zpz_sc00234.1.g00090.1.am.mk Zpz_sc03360.1.g00080.1.am.mk Zpz_sc00020.1.g01000.1.sm.mkhc Zpz_sc05516.1.g00020.1.sm.mk Zpz_sc00675.1.g00180.1.am.mkhc Zpz_sc04830.1.g00010.1.sm.mkhc Zpz_sc03605.1.g00050.1.am.mk Zpz_sc00064.1.g00090.1.am.mkhc Zpz_sc01171.1.g00070.1.sm.mk Zpz_sc00809.1.g00060.1.sm.mkhc Zpz_sc00022.1.g00510.1.sm.mkhc Zpz_sc03995.1.g00020.1.am.mk Zpz_sc02938.1.g00020.1.am.mk Zpz_sc00079.1.g00060.1.sm.mkhc Zpz_sc01476.1.g00070.1.sm.mkhc Zpz_sc03340.1.g00040.1.am.mk Zpz_sc01467.1.g00060.1.sm.mkhc Zpz_sc00839.1.g00120.1.am.mk Zpz_sc00647.1.g00090.1.am.mk
Zpz_sc04626.1.g00030.1.sm.mk Zpz_sc01712.1.g00080.1.sm.mkhc Zpz_sc00244.1.g00250.1.sm.mk Zpz_sc01801.1.g00040.1.sm.mkhc Zpz_sc01314.1.g00010.1.am.mk Zpz_sc00580.1.g00260.1.sm.mkhc Zpz_sc01442.1.g00030.1.sm.mkhc Zpz_sc00026.1.g00450.1.am.mk Zpz_sc00160.1.g00160.1.sm.mkhc Zpz_sc01189.1.g00070.1.sm.mk Zpz_sc00990.1.g00080.1.sm.mkhc Zpz_sc00349.1.g00060.1.es.mkhc Zpz_sc00065.1.g00240.1.am.mk Zpz_sc00778.1.g00120.1.am.mk Zpz_sc01218.1.g00150.1.sm.mkhc Zpz_sc00036.1.g00750.1.sm.mkhc Zpz_sc04552.1.g00020.1.am.mk Zpz_sc00167.1.g00250.1.am.mk Zpz_sc02325.1.g00050.1.am.mkhc Zpz_sc01351.1.g00050.1.sm.mk Zpz_sc00155.1.g00320.1.am.mk Zpz_sc01198.1.g00170.1.sm.mkhc Zpz_sc00445.1.g00200.1.sm.mkhc Zpz_sc01476.1.g00150.1.sm.mk Zpz_sc03748.1.g00020.1.sm.mk
Zpz_sc01668.1.g00050.1.sm.mkhc Zpz_sc05103.1.g00030.1.am.mk Zpz_sc04202.1.g00010.1.am.mk Zpz_sc00079.1.g00400.1.am.mk Zpz_sc02577.1.g00060.1.sm.mk Zpz_sc00817.1.g00190.1.sm.mk Zpz_sc03269.1.g00040.1.am.mk Zpz_sc00580.1.g00100.1.sm.mkhc Zpz_sc00030.1.g00760.1.am.mk Zpz_sc00781.1.g00070.1.am.mk Zpz_sc02728.1.g00030.1.am.mkhc Zpz_sc00016.1.g00140.1.sm.mk Zpz_sc00158.1.g00250.1.sm.mk Zpz_sc03024.1.g00030.1.sm.mk Zpz_sc02302.1.g00090.1.sm.mk Zpz_sc00791.1.g00030.1.es.mkhc Zpz_sc00104.1.g00240.1.am.mk Zpz_sc03208.1.g00060.1.sm.mk Zpz_sc00446.1.g00010.1.am.mk Zpz_sc02063.1.g00020.1.am.mk Zpz_sc00505.1.g00110.1.am.mk Zpz_sc00911.1.g00230.1.am.mk Zpz_sc03889.1.g00010.1.am.mk Zpz_sc01775.1.g00100.1.sm.mk Zpz_sc00140.1.g00220.1.sm.mkhc
Zpz_sc03758.1.g00040.1.am.mk Zpz_sc01042.1.g00050.1.sm.mk Zpz_sc00591.1.g00220.1.am.mkhc Zpz_sc01577.1.g00130.1.am.mk Zpz_sc01317.1.g00080.1.sm.mkhc Zpz_sc01742.1.g00030.1.am.mk Zpz_sc04304.1.g00040.1.am.mk Zpz_sc00189.1.g00120.1.am.mk Zpz_sc01431.1.g00010.1.am.mk Zpz_sc00835.1.g00280.1.am.mk Zpz_sc00219.1.g00070.1.am.mk Zpz_sc00033.1.g00910.1.sm.mkhc Zpz_sc02330.1.g00080.1.am.mkhc Zpz_sc02837.1.g00040.1.sm.mkhc Zpz_sc01736.1.g00050.1.am.mk Zpz_sc05026.1.g00050.1.sm.mk Zpz_sc01970.1.g00020.1.am.mkhc Zpz_sc01127.1.g00040.1.sm.mkhc Zpz_sc00719.1.g00190.1.sm.mk Zpz_sc05863.1.g00010.1.am.mk Zpz_sc01486.1.g00100.1.am.mk Zpz_sc04082.1.g00040.1.am.mk Zpz_sc02198.1.g00040.1.sm.mk Zpz_sc01523.1.g00100.1.sm.mkhc Zpz_sc02550.1.g00020.1.sm.mkhc
Zpz_sc02235.1.g00120.1.sm.mkhc Zpz_sc00113.1.g00180.1.am.mkhc Zpz_sc00857.1.g00020.1.sm.mk Zpz_sc00398.1.g00250.1.sm.mkhc Zpz_sc01789.1.g00060.1.sm.mkhc Zpz_sc00002.1.g00760.1.am.mk Zpz_sc00125.1.g00050.1.am.mk Zpz_sc02697.1.g00060.1.am.mk Zpz_sc00593.1.g00110.1.am.mk Zpz_sc01055.1.g00260.1.am.mk Zpz_sc00005.1.g00570.1.am.mk Zpz_sc03278.1.g00020.1.am.mk Zpz_sc00174.1.g00430.1.am.mk Zpz_sc00142.1.g00680.1.am.mk Zpz_sc00237.1.g00640.1.sm.mk Zpz_sc01048.1.g00200.1.sm.mk Zpz_sc03037.1.g00030.1.sm.mk Zpz_sc03608.1.g00050.1.sm.mk Zpz_sc02905.1.g00050.1.sm.mk Zpz_sc02057.1.g00090.1.sm.mkhc Zpz_sc01352.1.g00070.1.sm.mk Zpz_sc03264.1.g00020.1.sm.mk Zpz_sc00181.1.g00150.1.sm.mkhc Zpz_sc02296.1.g00040.1.am.mk Zpz_sc00552.1.g00070.1.am.mkhc
Zpz_sc02067.1.g00030.1.sm.mkhc Zpz_sc03962.1.g00010.1.sm.mkhc Zpz_sc02967.1.g00020.1.sm.mkhc Zpz_sc00025.1.g00190.1.sm.mkhc Zpz_sc00509.1.g00130.1.am.mk Zpz_sc01546.1.g00080.1.sm.mkhc Zpz_sc02975.1.g00070.1.sm.mkhc Zpz_sc00989.1.g00050.1.sm.mkhc Zpz_sc01238.1.g00010.1.am.mk Zpz_sc00481.1.g00230.1.am.mkhc Zpz_sc02888.1.g00030.1.sm.mkhc Zpz_sc02206.1.g00080.1.am.mk Zpz_sc00297.1.g00160.1.sm.mk Zpz_sc00834.1.g00080.1.sm.mk Zpz_sc01254.1.g00160.1.am.mk Zpz_sc00146.1.g00690.1.am.mk Zpz_sc02204.1.g00010.1.am.mk Zpz_sc00154.1.g00250.1.sm.mk Zpz_sc05837.1.g00020.1.am.mk Zpz_sc02250.1.g00070.1.am.mkhc Zpz_sc00526.1.g00280.1.sm.mk Zpz_sc01101.1.g00030.1.sm.mk Zpz_sc00915.1.g00100.1.am.mk Zpz_sc02317.1.g00070.1.sm.mkhc Zpz_sc00016.1.g00130.1.sm.mkhc
Zpz_sc00181.1.g00450.1.sm.mk Zpz_sc01228.1.g00180.1.sm.mk Zpz_sc00358.1.g00220.1.sm.mkhc Zpz_sc00899.1.g00230.1.am.mk Zpz_sc00288.1.g00040.1.am.mkhc Zpz_sc01912.1.g00100.1.am.mk Zpz_sc00375.1.g00460.1.am.mk Zpz_sc00498.1.g00050.1.am.mk Zpz_sc02524.1.g00070.1.sm.mkhc Zpz_sc01737.1.g00060.1.sm.mk Zpz_sc01441.1.g00130.1.am.mk Zpz_sc01552.1.g00100.1.am.mk Zpz_sc01479.1.g00180.1.sm.mkhc Zpz_sc00001.1.g00410.1.am.mkhc Zpz_sc00665.1.g00290.1.sm.mkhc Zpz_sc00277.1.g00010.1.am.mk Zpz_sc00716.1.g00160.1.sm.mkhc Zpz_sc04299.1.g00040.1.sm.mkhc Zpz_sc00973.1.g00050.1.sm.mk Zpz_sc01021.1.g00090.1.am.mk Zpz_sc04037.1.g00060.1.sm.mk Zpz_sc00024.1.g00700.1.am.mk Zpz_sc00034.1.g00850.1.am.mkhc Zpz_sc00472.1.g00050.1.sm.mk Zpz_sc02655.1.g00070.1.sm.mkhc
Zpz_sc00485.1.g00310.1.sm.mk Zpz_sc01963.1.g00100.1.am.mk Zpz_sc01431.1.g00120.1.sm.mkhc Zpz_sc01668.1.g00200.1.am.mk Zpz_sc03669.1.g00020.1.sm.mk Zpz_sc02743.1.g00070.1.sm.mk Zpz_sc02678.1.g00060.1.am.mk Zpz_sc01751.1.g00010.1.sm.mkhc Zpz_sc03555.1.g00040.1.sm.mk Zpz_sc01132.1.g00090.1.sm.mkhc Zpz_sc05542.1.g00010.1.sm.mk Zpz_sc00282.1.g00450.1.am.mkhc Zpz_sc00589.1.g00160.1.am.mkhc Zpz_sc00717.1.g00190.1.am.mk Zpz_sc01134.1.g00060.1.am.mk Zpz_sc00708.1.g00140.1.sm.mk Zpz_sc00470.1.g00290.1.sm.mkhc Zpz_sc01602.1.g00010.1.sm.mk Zpz_sc06624.1.g00010.1.am.mk Zpz_sc02542.1.g00050.1.am.mk Zpz_sc02138.1.g00040.1.sm.mkhc Zpz_sc00750.1.g00040.1.am.mk Zpz_sc00242.1.g00270.1.sm.mkhc Zpz_sc05094.1.g00010.1.sm.mkhc Zpz_sc00194.1.g00070.1.sm.mk
Zpz_sc02307.1.g00100.1.sm.mkhc Zpz_sc00086.1.g00440.1.sm.mkhc Zpz_sc00481.1.g00160.1.sm.mkhc Zpz_sc00316.1.g00190.1.sm.mk Zpz_sc00302.1.g00150.1.am.mk Zpz_sc00697.1.g00050.1.sm.mk Zpz_sc01441.1.g00050.1.sm.mkhc Zpz_sc00868.1.g00140.1.sm.mkhc Zpz_sc11225.1.g00010.1.sm.mk Zpz_sc00016.1.g00090.1.sm.mkhc Zpz_sc00049.1.g00040.1.sm.mkhc Zpz_sc00232.1.g00180.1.sm.mkhc Zpz_sc00745.1.g00040.1.sm.mk Zpz_sc02839.1.g00080.1.sm.mkhc Zpz_sc03249.1.g00050.1.sm.mk Zpz_sc00429.1.g00320.1.sm.mkhc Zpz_sc00911.1.g00240.1.am.mk Zpz_sc01230.1.g00160.1.sm.mk Zpz_sc01271.1.g00010.1.am.mk Zpz_sc00231.1.g00010.1.es.mkhc Zpz_sc03306.1.g00010.1.sm.mkhc Zpz_sc01856.1.g00070.1.am.mk Zpz_sc00257.1.g00440.1.sm.mk Zpz_sc00140.1.g00140.1.sm.mkhc Zpz_sc01641.1.g00020.1.sm.mkhc
Zpz_sc03826.1.g00030.1.sm.mk Zpz_sc04297.1.g00020.1.am.mk Zpz_sc01638.1.g00020.1.sm.mk Zpz_sc02111.1.g00100.1.am.mk Zpz_sc00605.1.g00070.1.am.mk Zpz_sc02457.1.g00090.1.am.mk Zpz_sc00939.1.g00220.1.sm.mk Zpz_sc03203.1.g00040.1.sm.mkhc Zpz_sc00703.1.g00020.1.am.mk Zpz_sc00615.1.g00150.1.am.mkhc Zpz_sc00014.1.g00200.1.am.mk Zpz_sc04014.1.g00030.1.am.mk Zpz_sc01202.1.g00130.1.sm.mkhc Zpz_sc00321.1.g00120.1.am.mk Zpz_sc01163.1.g00140.1.am.mkhc Zpz_sc02299.1.g00060.1.am.mk Zpz_sc00039.1.g00470.1.sm.mk Zpz_sc01611.1.g00120.1.am.mk Zpz_sc01546.1.g00040.1.am.mkhc Zpz_sc08336.1.g00010.1.am.mk Zpz_sc00876.1.g00130.1.sm.mkhc Zpz_sc00659.1.g00250.1.sm.mk Zpz_sc00287.1.g00190.1.sm.mk Zpz_sc02493.1.g00070.1.am.mk Zpz_sc00697.1.g00180.1.sm.mk
Zpz_sc02572.1.g00050.1.sm.mkhc Zpz_sc02688.1.g00090.1.am.mk Zpz_sc02298.1.g00030.1.am.mk Zpz_sc00467.1.g00100.1.sm.mkhc Zpz_sc00767.1.g00090.1.am.mk Zpz_sc00003.1.g00840.1.sm.mkhc Zpz_sc00060.1.g00610.1.am.mk Zpz_sc01211.1.g00130.1.sm.mk Zpz_sc02207.1.g00120.1.am.mk Zpz_sc00998.1.g00100.1.sm.mk Zpz_sc01313.1.g00070.1.am.mk Zpz_sc01401.1.g00230.1.sm.mk Zpz_sc00975.1.g00020.1.am.mk Zpz_sc00134.1.g00660.1.am.mk Zpz_sc07375.1.g00010.1.am.mk Zpz_sc00042.1.g00140.1.am.mk Zpz_sc03449.1.g00020.1.am.mkhc Zpz_sc05188.1.g00010.1.am.mk Zpz_sc02074.1.g00100.1.sm.mk Zpz_sc01789.1.g00090.1.sm.mkhc Zpz_sc02424.1.g00050.1.sm.mk Zpz_sc03923.1.g00050.1.am.mk Zpz_sc00706.1.g00010.1.am.mk Zpz_sc00015.1.g00590.1.sm.mkhc Zpz_sc00890.1.g00070.1.sm.mkhc
Zpz_sc00236.1.g00140.1.sm.mk Zpz_sc00874.1.g00010.1.sm.mk Zpz_sc00315.1.g00480.1.am.mk Zpz_sc00919.1.g00180.1.sm.mk Zpz_sc00834.1.g00120.1.sm.mk Zpz_sc01255.1.g00100.1.sm.mk Zpz_sc03801.1.g00030.1.am.mk Zpz_sc00327.1.g00090.1.sm.mkhc Zpz_sc00088.1.g00180.1.sm.mkhc Zpz_sc00903.1.g00060.1.am.mk Zpz_sc00263.1.g00430.1.sm.mkhc Zpz_sc01267.1.g00060.1.sm.mkhc Zpz_sc01048.1.g00120.1.am.mk Zpz_sc01579.1.g00130.1.sm.mkhc Zpz_sc04182.1.g00030.1.am.mk Zpz_sc02126.1.g00080.1.am.mk Zpz_sc00099.1.g00300.1.am.mk Zpz_sc00257.1.g00220.1.sm.mk Zpz_sc00005.1.g00210.1.sm.mkhc Zpz_sc02908.1.g00050.1.am.mk Zpz_sc01087.1.g00240.1.sm.mkhc Zpz_sc03961.1.g00040.1.am.mk Zpz_sc02074.1.g00090.1.sm.mkhc Zpz_sc00491.1.g00310.1.sm.mk Zpz_sc01689.1.g00080.1.am.mk
Zpz_sc00206.1.g00130.1.am.mk Zpz_sc01419.1.g00100.1.sm.mk Zpz_sc01408.1.g00040.1.sm.mk Zpz_sc00058.1.g00590.1.sm.mk Zpz_sc00398.1.g00120.1.sm.mk Zpz_sc02955.1.g00100.1.am.mk Zpz_sc01762.1.g00020.1.am.mk Zpz_sc00660.1.g00020.1.sm.mk Zpz_sc01047.1.g00180.1.am.mk Zpz_sc01701.1.g00160.1.sm.mkhc Zpz_sc00046.1.g00750.1.sm.mkhc Zpz_sc02468.1.g00050.1.sm.mkhc Zpz_sc03021.1.g00060.1.am.mk Zpz_sc01129.1.g00160.1.am.mk Zpz_sc01549.1.g00080.1.sm.mkhc Zpz_sc01454.1.g00140.1.sm.mkhc Zpz_sc01067.1.g00170.1.am.mk Zpz_sc00020.1.g01150.1.am.mk Zpz_sc00097.1.g00100.1.sm.mkhc Zpz_sc02668.1.g00010.1.am.mk Zpz_sc07037.1.g00010.1.am.mk Zpz_sc01996.1.g00040.1.sm.mkhc Zpz_sc00516.1.g00050.1.am.mkhc Zpz_sc01432.1.g00030.1.am.mk Zpz_sc00493.1.g00040.1.am.mk
Zpz_sc02574.1.g00020.1.am.mk Zpz_sc00806.1.g00040.1.am.mkhc Zpz_sc00160.1.g00440.1.am.mk Zpz_sc06162.1.g00030.1.sm.mk Zpz_sc01713.1.g00020.1.am.mkhc Zpz_sc01318.1.g00110.1.am.mk Zpz_sc03530.1.g00080.1.sm.mkhc Zpz_sc03810.1.g00010.1.sm.mk Zpz_sc00028.1.g00440.1.am.mk Zpz_sc01781.1.g00050.1.am.mkhc Zpz_sc00261.1.g00400.1.sm.mk Zpz_sc03576.1.g00020.1.sm.mkhc Zpz_sc01807.1.g00150.1.sm.mkhc Zpz_sc02499.1.g00050.1.am.mk Zpz_sc00168.1.g00220.1.am.mk Zpz_sc01093.1.g00120.1.sm.mkhc Zpz_sc03273.1.g00050.1.sm.mkhc Zpz_sc00140.1.g00630.1.am.mkhc Zpz_sc00192.1.g00280.1.sm.mk Zpz_sc04610.1.g00050.1.am.mk Zpz_sc00861.1.g00210.1.sm.mkhc Zpz_sc01051.1.g00110.1.am.mk Zpz_sc03491.1.g00060.1.sm.mk Zpz_sc02220.1.g00060.1.am.mkhc Zpz_sc00091.1.g00110.1.sm.mkhc
Zpz_sc00187.1.g00540.1.am.mkhc Zpz_sc00015.1.g00710.1.am.mkhc Zpz_sc00633.1.g00290.1.sm.mk Zpz_sc00382.1.g00080.1.sm.mkhc Zpz_sc00292.1.g00310.1.sm.mkhc Zpz_sc01282.1.g00070.1.sm.mkhc Zpz_sc02077.1.g00130.1.sm.mkhc Zpz_sc01331.1.g00020.1.am.mk Zpz_sc00998.1.g00250.1.am.mk Zpz_sc01842.1.g00050.1.sm.mk Zpz_sc00095.1.g00030.1.sm.mkhc Zpz_sc01333.1.g00120.1.sm.mk Zpz_sc01743.1.g00030.1.am.mk Zpz_sc00443.1.g00210.1.sm.mk Zpz_sc02009.1.g00140.1.sm.mk Zpz_sc03561.1.g00080.1.sm.mk Zpz_sc02482.1.g00050.1.sm.mkhc Zpz_sc00622.1.g00210.1.sm.mk Zpz_sc02038.1.g00010.1.am.mk Zpz_sc00086.1.g00580.1.sm.mkhc Zpz_sc06957.1.g00010.1.am.mk Zpz_sc00032.1.g00010.1.am.mk Zpz_sc01213.1.g00120.1.am.mk Zpz_sc02368.1.g00130.1.am.mk Zpz_sc00713.1.g00060.1.am.mkhc
Zpz_sc00310.1.g00320.1.es.mkhc Zpz_sc01192.1.g00230.1.sm.mkhc Zpz_sc00085.1.g00170.1.am.mk Zpz_sc01774.1.g00090.1.am.mk Zpz_sc00304.1.g00440.1.am.mk Zpz_sc00919.1.g00220.1.am.mk Zpz_sc00982.1.g00170.1.sm.mk Zpz_sc00828.1.g00010.1.am.mk Zpz_sc00309.1.g00140.1.sm.mkhc Zpz_sc00097.1.g00130.1.sm.mk Zpz_sc02370.1.g00050.1.sm.mkhc Zpz_sc00040.1.g00230.1.am.mk Zpz_sc00004.1.g01550.1.am.mk Zpz_sc00636.1.g00230.1.am.mkhc Zpz_sc00119.1.g00610.1.sm.mk Zpz_sc00286.1.g00240.1.sm.mkhc Zpz_sc00919.1.g00230.1.am.mkhc Zpz_sc02443.1.g00150.1.sm.mkhc Zpz_sc00783.1.g00190.1.am.mkhc Zpz_sc00843.1.g00070.1.sm.mkhc Zpz_sc00727.1.g00110.1.sm.mkhc Zpz_sc00655.1.g00060.1.sm.mk Zpz_sc00281.1.g00510.1.am.mk Zpz_sc01932.1.g00020.1.am.mk Zpz_sc00258.1.g00510.1.sm.mk
Zpz_sc03543.1.g00060.1.sm.mkhc Zpz_sc00355.1.g00210.1.sm.mk Zpz_sc03090.1.g00030.1.sm.mk Zpz_sc01156.1.g00050.1.sm.mkhc Zpz_sc00713.1.g00140.1.am.mk Zpz_sc00814.1.g00100.1.sm.mkhc Zpz_sc00700.1.g00300.1.sm.mk Zpz_sc00007.1.g00600.1.sm.mk Zpz_sc01182.1.g00090.1.sm.mkhc Zpz_sc01013.1.g00110.1.sm.mk Zpz_sc00046.1.g00580.1.sm.mkhc Zpz_sc00142.1.g00280.1.sm.mkhc Zpz_sc00572.1.g00080.1.am.mk Zpz_sc00528.1.g00060.1.sm.mkhc Zpz_sc01446.1.g00060.1.am.mk Zpz_sc10244.1.g00010.1.sm.mk Zpz_sc02882.1.g00080.1.am.mk Zpz_sc01043.1.g00020.1.sm.mk Zpz_sc00534.1.g00090.1.sm.mk Zpz_sc05095.1.g00030.1.sm.mkhc Zpz_sc08964.1.g00010.1.sm.mk Zpz_sc05520.1.g00020.1.am.mk Zpz_sc00241.1.g00260.1.sm.mk Zpz_sc03220.1.g00040.1.am.mk Zpz_sc02220.1.g00020.1.sm.mk
Zpz_sc00232.1.g00420.1.am.mk Zpz_sc00284.1.g00200.1.am.mkhc Zpz_sc00016.1.g00040.1.am.mk Zpz_sc01547.1.g00090.1.am.mk Zpz_sc01008.1.g00210.1.sm.mk Zpz_sc00016.1.g01490.1.sm.mkhc Zpz_sc00094.1.g00270.1.am.mk Zpz_sc00530.1.g00250.1.am.mk Zpz_sc00328.1.g00140.1.sm.mk Zpz_sc00175.1.g00050.1.sm.mk Zpz_sc00812.1.g00250.1.am.mk Zpz_sc00360.1.g00130.1.am.mk Zpz_sc02547.1.g00120.1.am.mk Zpz_sc00071.1.g00060.1.sm.mk Zpz_sc02581.1.g00090.1.am.mk Zpz_sc00610.1.g00160.1.am.mk Zpz_sc00013.1.g00260.1.am.mk Zpz_sc03579.1.g00010.1.am.mk Zpz_sc03966.1.g00010.1.am.mk Zpz_sc00007.1.g01820.1.am.mk Zpz_sc00695.1.g00100.1.sm.mkhc Zpz_sc01911.1.g00040.1.am.mkhc Zpz_sc00848.1.g00010.1.sm.mk Zpz_sc00908.1.g00240.1.sm.mk Zpz_sc00982.1.g00270.1.sm.mk
Zpz_sc02619.1.g00030.1.sm.mkhc Zpz_sc02963.1.g00030.1.sm.mk Zpz_sc03625.1.g00010.1.am.mk Zpz_sc00528.1.g00190.1.sm.mk Zpz_sc01844.1.g00030.1.am.mk Zpz_sc03871.1.g00030.1.am.mk Zpz_sc01067.1.g00270.1.am.mk Zpz_sc00271.1.g00170.1.sm.mkhc Zpz_sc01555.1.g00100.1.sm.mk Zpz_sc02302.1.g00040.1.am.mk Zpz_sc00440.1.g00030.1.sm.mkhc Zpz_sc03495.1.g00040.1.sm.mkhc Zpz_sc00065.1.g00340.1.am.mk Zpz_sc00579.1.g00140.1.sm.mkhc Zpz_sc00232.1.g00480.1.sm.mkhc Zpz_sc00628.1.g00350.1.am.mk Zpz_sc00365.1.g00360.1.am.mk Zpz_sc00029.1.g00480.1.sm.mk Zpz_sc04335.1.g00010.1.am.mk Zpz_sc01368.1.g00060.1.am.mk Zpz_sc00899.1.g00040.1.sm.mk Zpz_sc00896.1.g00010.1.am.mk Zpz_sc02086.1.g00050.1.am.mk Zpz_sc01192.1.g00200.1.sm.mkhc Zpz_sc03634.1.g00040.1.sm.mkhc
Zpz_sc00109.1.g00230.1.sm.mkhc Zpz_sc03561.1.g00090.1.sm.mk Zpz_sc01318.1.g00080.1.sm.mk Zpz_sc00160.1.g00290.1.am.mkhc Zpz_sc00867.1.g00160.1.sm.mkhc Zpz_sc00592.1.g00170.1.sm.mk Zpz_sc00421.1.g00010.1.sm.mk Zpz_sc00362.1.g00240.1.sm.mkhc Zpz_sc00419.1.g00210.1.sm.mk Zpz_sc00169.1.g00350.1.am.mk Zpz_sc02458.1.g00080.1.am.mk Zpz_sc00521.1.g00410.1.sm.mkhc Zpz_sc00109.1.g00410.1.am.mk Zpz_sc00470.1.g00360.1.sm.mkhc Zpz_sc00748.1.g00020.1.am.mk Zpz_sc05139.1.g00020.1.am.mk Zpz_sc00368.1.g00170.1.am.mk Zpz_sc00023.1.g00370.1.sm.mkhc Zpz_sc00327.1.g00020.1.am.mk Zpz_sc01357.1.g00200.1.sm.mk Zpz_sc02291.1.g00060.1.sm.mkhc Zpz_sc00235.1.g00180.1.am.mk Zpz_sc03621.1.g00030.1.sm.mk Zpz_sc01727.1.g00020.1.am.mk Zpz_sc00301.1.g00280.1.am.mkhc
Zpz_sc01602.1.g00150.1.es.mkhc Zpz_sc02072.1.g00110.1.am.mkhc Zpz_sc00037.1.g00170.1.am.mk Zpz_sc02934.1.g00090.1.am.mkhc Zpz_sc01647.1.g00060.1.sm.mkhc Zpz_sc01070.1.g00140.1.sm.mk Zpz_sc00341.1.g00170.1.sm.mkhc Zpz_sc00015.1.g00230.1.sm.mkhc Zpz_sc00001.1.g03010.1.sm.mkhc Zpz_sc00372.1.g00460.1.sm.mk Zpz_sc00065.1.g00300.1.sm.mkhc Zpz_sc01370.1.g00140.1.sm.mk Zpz_sc02612.1.g00050.1.sm.mkhc Zpz_sc01236.1.g00080.1.am.mk Zpz_sc00022.1.g00380.1.sm.mkhc Zpz_sc02256.1.g00140.1.sm.mkhc Zpz_sc02122.1.g00080.1.sm.mk Zpz_sc00161.1.g00470.1.sm.mkhc Zpz_sc00361.1.g00050.1.am.mk Zpz_sc00411.1.g00040.1.am.mk Zpz_sc00260.1.g00190.1.am.mk Zpz_sc01087.1.g00090.1.am.mk Zpz_sc01017.1.g00040.1.am.mk Zpz_sc00145.1.g00410.1.am.mk Zpz_sc03186.1.g00020.1.sm.mk
Zpz_sc01272.1.g00080.1.am.mk Zpz_sc00607.1.g00220.1.am.mk Zpz_sc00295.1.g00060.1.sm.mk Zpz_sc01282.1.g00180.1.sm.mk Zpz_sc01074.1.g00230.1.am.mk Zpz_sc02254.1.g00150.1.am.mk Zpz_sc02852.1.g00010.1.sm.mkhc Zpz_sc01388.1.g00120.1.am.mk Zpz_sc00245.1.g00210.1.am.mk Zpz_sc01263.1.g00100.1.sm.mk Zpz_sc02259.1.g00090.1.sm.mkhc Zpz_sc00046.1.g00790.1.sm.mk Zpz_sc05552.1.g00010.1.am.mk Zpz_sc00803.1.g00060.1.sm.mkhc Zpz_sc01809.1.g00090.1.am.mk Zpz_sc00307.1.g00260.1.sm.mk Zpz_sc00543.1.g00140.1.am.mk Zpz_sc01350.1.g00120.1.am.mk Zpz_sc00555.1.g00110.1.sm.mkhc Zpz_sc00047.1.g00630.1.am.mk Zpz_sc00608.1.g00080.1.sm.mkhc Zpz_sc00586.1.g00260.1.sm.mk Zpz_sc00878.1.g00030.1.sm.mkhc Zpz_sc02464.1.g00060.1.sm.mk Zpz_sc00539.1.g00240.1.sm.mk
Zpz_sc01930.1.g00090.1.sm.mk Zpz_sc00082.1.g00240.1.sm.mk Zpz_sc03897.1.g00060.1.sm.mk Zpz_sc01478.1.g00160.1.sm.mk Zpz_sc00209.1.g00340.1.am.mk Zpz_sc01808.1.g00140.1.am.mkhc Zpz_sc01915.1.g00130.1.am.mk Zpz_sc01430.1.g00030.1.am.mk Zpz_sc00006.1.g00630.1.sm.mk Zpz_sc00591.1.g00030.1.sm.mk Zpz_sc01963.1.g00150.1.sm.mkhc Zpz_sc00927.1.g00070.1.am.mk Zpz_sc00816.1.g00010.1.am.mk Zpz_sc00027.1.g00810.1.sm.mk Zpz_sc00194.1.g00130.1.sm.mkhc Zpz_sc01014.1.g00030.1.am.mk Zpz_sc01042.1.g00270.1.am.mk Zpz_sc04311.1.g00080.1.sm.mkhc Zpz_sc03728.1.g00040.1.am.mk Zpz_sc00398.1.g00290.1.sm.mk Zpz_sc00313.1.g00100.1.sm.mkhc Zpz_sc01889.1.g00070.1.sm.mkhc Zpz_sc04699.1.g00040.1.sm.mk Zpz_sc02051.1.g00030.1.sm.mk Zpz_sc00283.1.g00170.1.sm.mkhc
Zpz_sc01210.1.g00070.1.sm.mk Zpz_sc01964.1.g00050.1.am.mk Zpz_sc02851.1.g00070.1.am.mk Zpz_sc01819.1.g00090.1.sm.mk Zpz_sc00020.1.g01030.1.am.mk Zpz_sc00735.1.g00220.1.sm.mk Zpz_sc00115.1.g00310.1.sm.mkhc Zpz_sc00114.1.g00040.1.sm.mk Zpz_sc04505.1.g00010.1.am.mk Zpz_sc02534.1.g00050.1.am.mk Zpz_sc01879.1.g00130.1.sm.mk Zpz_sc01858.1.g00030.1.sm.mkhc Zpz_sc00807.1.g00070.1.sm.mk Zpz_sc03018.1.g00060.1.am.mk Zpz_sc00393.1.g00170.1.sm.mkhc Zpz_sc04263.1.g00010.1.am.mk Zpz_sc02147.1.g00060.1.sm.mk Zpz_sc00798.1.g00020.1.am.mk Zpz_sc01028.1.g00100.1.sm.mkhc Zpz_sc00241.1.g00380.1.am.mk Zpz_sc01205.1.g00240.1.am.mkhc Zpz_sc01516.1.g00200.1.sm.mkhc Zpz_sc00172.1.g00340.1.sm.mk Zpz_sc02088.1.g00110.1.am.mk Zpz_sc00529.1.g00190.1.sm.mkhc
Zpz_sc04227.1.g00020.1.am.mk Zpz_sc02730.1.g00060.1.am.mk Zpz_sc02493.1.g00090.1.sm.mkhc Zpz_sc00031.1.g00750.1.sm.mk Zpz_sc02197.1.g00010.1.am.mk Zpz_sc00326.1.g00040.1.sm.mk Zpz_sc00466.1.g00370.1.am.mk Zpz_sc03517.1.g00060.1.sm.mk Zpz_sc04482.1.g00040.1.sm.mk Zpz_sc00003.1.g01890.1.sm.mk Zpz_sc04567.1.g00010.1.am.mk Zpz_sc03247.1.g00020.1.sm.mkhc Zpz_sc00001.1.g00510.1.sm.mkhc Zpz_sc01378.1.g00030.1.am.mk Zpz_sc00268.1.g00230.1.am.mkhc Zpz_sc05408.1.g00020.1.am.mk Zpz_sc00165.1.g00520.1.am.mk Zpz_sc00202.1.g00030.1.sm.mk Zpz_sc03932.1.g00050.1.am.mk Zpz_sc06171.1.g00020.1.sm.mk Zpz_sc00717.1.g00100.1.sm.mk Zpz_sc00892.1.g00040.1.am.mk Zpz_sc00081.1.g00130.1.sm.mk Zpz_sc00472.1.g00130.1.sm.mk Zpz_sc02679.1.g00100.1.sm.mk
Zpz_sc02647.1.g00110.1.sm.mkhc Zpz_sc05425.1.g00030.1.sm.mk Zpz_sc02301.1.g00020.1.sm.mkhc Zpz_sc00435.1.g00410.1.am.mk Zpz_sc00501.1.g00160.1.am.mkhc Zpz_sc04594.1.g00020.1.am.mk Zpz_sc00046.1.g00740.1.sm.mk Zpz_sc01477.1.g00040.1.sm.mkhc Zpz_sc00800.1.g00250.1.sm.mkhc Zpz_sc00031.1.g00710.1.am.mk Zpz_sc00188.1.g00600.1.am.mk Zpz_sc00634.1.g00130.1.sm.mkhc Zpz_sc01350.1.g00110.1.am.mk Zpz_sc06273.1.g00030.1.sm.mk Zpz_sc02679.1.g00060.1.am.mk Zpz_sc01249.1.g00150.1.am.mk Zpz_sc01838.1.g00080.1.am.mk Zpz_sc00042.1.g00340.1.sm.mkhc Zpz_sc00630.1.g00090.1.am.mkhc Zpz_sc00032.1.g00290.1.sm.mkhc Zpz_sc00850.1.g00200.1.am.mk Zpz_sc02868.1.g00010.1.am.mk Zpz_sc03779.1.g00020.1.am.mk Zpz_sc01103.1.g00060.1.sm.mkhc Zpz_sc01334.1.g00060.1.sm.mkhc
Zpz_sc00279.1.g00590.1.sm.mk Zpz_sc02434.1.g00010.1.am.mk Zpz_sc01139.1.g00050.1.am.mk Zpz_sc00148.1.g00490.1.sm.mk Zpz_sc00883.1.g00180.1.sm.mkhc Zpz_sc00889.1.g00150.1.sm.mkhc Zpz_sc01841.1.g00120.1.am.mkhc Zpz_sc00167.1.g00120.1.sm.mkhc Zpz_sc00505.1.g00200.1.sm.mk Zpz_sc04115.1.g00010.1.am.mkhc Zpz_sc00017.1.g00060.1.sm.mk Zpz_sc08470.1.g00010.1.am.mk Zpz_sc01235.1.g00040.1.sm.mkhc Zpz_sc00934.1.g00040.1.sm.mk Zpz_sc04426.1.g00030.1.am.mkhc Zpz_sc00586.1.g00020.1.sm.mkhc Zpz_sc01945.1.g00040.1.sm.mkhc Zpz_sc04261.1.g00020.1.sm.mk Zpz_sc00278.1.g00200.1.sm.mkhc Zpz_sc00029.1.g00980.1.sm.mkhc Zpz_sc00037.1.g00050.1.sm.mkhc Zpz_sc04943.1.g00010.1.am.mk Zpz_sc02614.1.g00020.1.sm.mk Zpz_sc02919.1.g00100.1.am.mk Zpz_sc03333.1.g00090.1.sm.mkhc
Zpz_sc02281.1.g00100.1.am.mkhc Zpz_sc00511.1.g00090.1.sm.mk Zpz_sc03639.1.g00010.1.sm.mk Zpz_sc01417.1.g00220.1.sm.mk Zpz_sc00543.1.g00130.1.am.mk Zpz_sc00110.1.g00230.1.am.mk Zpz_sc00148.1.g00130.1.sm.mk Zpz_sc03544.1.g00010.1.am.mk Zpz_sc03960.1.g00010.1.sm.mkhc Zpz_sc02681.1.g00030.1.am.mk Zpz_sc02967.1.g00060.1.am.mk Zpz_sc00804.1.g00250.1.sm.mk Zpz_sc01699.1.g00050.1.am.mk Zpz_sc00660.1.g00290.1.sm.mkhc Zpz_sc00785.1.g00080.1.sm.mkhc Zpz_sc01126.1.g00120.1.sm.mkhc Zpz_sc01559.1.g00020.1.sm.mk Zpz_sc01335.1.g00040.1.sm.mkhc Zpz_sc04359.1.g00030.1.am.mk Zpz_sc00160.1.g00430.1.am.mk Zpz_sc00064.1.g00470.1.sm.mkhc Zpz_sc03625.1.g00020.1.am.mk Zpz_sc04056.1.g00030.1.am.mk Zpz_sc02457.1.g00030.1.am.mk Zpz_sc00476.1.g00010.1.sm.mkhc
Zpz_sc01309.1.g00140.1.sm.mkhc Zpz_sc00168.1.g00520.1.sm.mkhc Zpz_sc01630.1.g00050.1.am.mk Zpz_sc00008.1.g00410.1.am.mk Zpz_sc02856.1.g00040.1.sm.mkhc Zpz_sc00269.1.g00320.1.am.mk Zpz_sc00020.1.g00820.1.am.mk Zpz_sc00495.1.g00370.1.am.mk Zpz_sc00140.1.g00600.1.am.mk Zpz_sc01047.1.g00240.1.am.mk Zpz_sc02155.1.g00160.1.sm.mk Zpz_sc02605.1.g00010.1.am.mk Zpz_sc00004.1.g00730.1.am.mk Zpz_sc01375.1.g00010.1.am.mk Zpz_sc00336.1.g00210.1.sm.mkhc Zpz_sc02295.1.g00050.1.am.mk Zpz_sc02761.1.g00010.1.am.mk Zpz_sc01706.1.g00150.1.sm.mk Zpz_sc00792.1.g00140.1.am.mkhc Zpz_sc01989.1.g00030.1.es.mkhc Zpz_sc00046.1.g00860.1.sm.mkhc Zpz_sc00080.1.g00310.1.sm.mk Zpz_sc00274.1.g00080.1.sm.mkhc Zpz_sc00905.1.g00130.1.am.mk Zpz_sc00034.1.g00620.1.sm.mk
Zpz_sc02427.1.g00070.1.sm.mk Zpz_sc01455.1.g00090.1.am.mk Zpz_sc03015.1.g00010.1.am.mk Zpz_sc00676.1.g00150.1.sm.mkhc Zpz_sc00986.1.g00190.1.sm.mkhc Zpz_sc00847.1.g00140.1.sm.mk Zpz_sc00056.1.g00310.1.am.mk Zpz_sc01782.1.g00070.1.am.mk Zpz_sc00031.1.g01000.1.sm.mkhc Zpz_sc01245.1.g00100.1.am.mk Zpz_sc00928.1.g00040.1.sm.mkhc Zpz_sc03280.1.g00030.1.sm.mk Zpz_sc00224.1.g00100.1.am.mk Zpz_sc00425.1.g00030.1.am.mk Zpz_sc02269.1.g00060.1.sm.mkhc Zpz_sc00923.1.g00100.1.am.mkhc Zpz_sc00003.1.g00300.1.am.mk Zpz_sc00239.1.g00310.1.sm.mk Zpz_sc03634.1.g00030.1.sm.mk Zpz_sc00622.1.g00220.1.am.mk Zpz_sc01012.1.g00050.1.sm.mk Zpz_sc00148.1.g00640.1.am.mk Zpz_sc01379.1.g00120.1.am.mkhc Zpz_sc02144.1.g00040.1.am.mk Zpz_sc00070.1.g00240.1.sm.mk
Zpz_sc00047.1.g00130.1.am.mk Zpz_sc05170.1.g00030.1.am.mk Zpz_sc06053.1.g00030.1.am.mk Zpz_sc00038.1.g00210.1.am.mk Zpz_sc05182.1.g00020.1.am.mk Zpz_sc00943.1.g00140.1.am.mkhc Zpz_sc01410.1.g00090.1.sm.mkhc Zpz_sc00017.1.g00720.1.am.mk Zpz_sc01352.1.g00170.1.am.mk Zpz_sc03456.1.g00010.1.am.mk Zpz_sc00084.1.g00200.1.am.mk Zpz_sc03385.1.g00060.1.am.mk Zpz_sc00719.1.g00250.1.am.mk Zpz_sc02937.1.g00080.1.sm.mk Zpz_sc02808.1.g00050.1.am.mk Zpz_sc00830.1.g00040.1.sm.mkhc Zpz_sc00438.1.g00380.1.sm.mkhc Zpz_sc01429.1.g00170.1.am.mk Zpz_sc05000.1.g00030.1.sm.mkhc Zpz_sc05564.1.g00010.1.am.mk Zpz_sc00569.1.g00170.1.am.mk Zpz_sc02093.1.g00090.1.sm.mk Zpz_sc04313.1.g00020.1.am.mk Zpz_sc03941.1.g00020.1.sm.mk Zpz_sc00708.1.g00100.1.sm.mkhc
Zpz_sc00168.1.g00450.1.am.mk Zpz_sc00267.1.g00370.1.am.mk Zpz_sc00079.1.g00150.1.am.mk Zpz_sc00030.1.g00440.1.am.mk Zpz_sc00262.1.g00070.1.am.mkhc Zpz_sc03680.1.g00040.1.am.mk Zpz_sc00110.1.g00500.1.sm.mkhc Zpz_sc00964.1.g00140.1.am.mk Zpz_sc02848.1.g00030.1.sm.mkhc Zpz_sc00958.1.g00020.1.sm.mkhc Zpz_sc00553.1.g00140.1.sm.mkhc Zpz_sc00013.1.g00830.1.sm.mkhc Zpz_sc03772.1.g00010.1.am.mk Zpz_sc02554.1.g00010.1.am.mk Zpz_sc00830.1.g00090.1.am.mk Zpz_sc00411.1.g00070.1.am.mkhc Zpz_sc00382.1.g00170.1.sm.mkhc Zpz_sc01871.1.g00030.1.am.mkhc Zpz_sc02067.1.g00110.1.sm.mkhc Zpz_sc05366.1.g00030.1.sm.mkhc Zpz_sc00527.1.g00370.1.sm.mkhc Zpz_sc02229.1.g00010.1.sm.mk Zpz_sc00299.1.g00180.1.am.mk Zpz_sc05280.1.g00010.1.sm.mkhc Zpz_sc04150.1.g00030.1.sm.mk
Zpz_sc00029.1.g00150.1.es.mkhc Zpz_sc02386.1.g00070.1.am.mk Zpz_sc02181.1.g00080.1.am.mk Zpz_sc03049.1.g00020.1.sm.mkhc Zpz_sc00071.1.g00090.1.sm.mk Zpz_sc02791.1.g00050.1.es.mkhc Zpz_sc02138.1.g00010.1.am.mk Zpz_sc00991.1.g00010.1.am.mk Zpz_sc01086.1.g00200.1.sm.mk Zpz_sc00281.1.g00530.1.am.mk Zpz_sc00363.1.g00310.1.am.mk Zpz_sc00168.1.g00300.1.sm.mkhc Zpz_sc02556.1.g00060.1.sm.mkhc Zpz_sc00258.1.g00300.1.sm.mkhc Zpz_sc00134.1.g00520.1.sm.mkhc Zpz_sc00246.1.g00570.1.sm.mkhc Zpz_sc00074.1.g00060.1.sm.mk Zpz_sc03244.1.g00050.1.am.mk Zpz_sc00633.1.g00250.1.sm.mk Zpz_sc02013.1.g00150.1.sm.mkhc Zpz_sc02613.1.g00010.1.sm.mk Zpz_sc00286.1.g00210.1.sm.mk Zpz_sc02198.1.g00020.1.sm.mk Zpz_sc01154.1.g00120.1.am.mk Zpz_sc01543.1.g00100.1.am.mk
